# Protein homeostasis > ubiquitin-proteasome system > ubiquitin-fold protein conjugation > RUB/NEDD8 conjugation (neddylation) > RUB activating E1 heterodimer

Organism: Actinidia chinensis
Source: MapMan bin assignment (PLAZA 5.0)

Protein homeostasis > ubiquitin-proteasome system > ubiquitin-fold protein conjugation > RUB/NEDD8 conjugation (neddylation) > RUB activating E1 heterodimer > large component ECR1 (1):
Actinidia23503

Protein homeostasis > ubiquitin-proteasome system > ubiquitin-fold protein conjugation > RUB/NEDD8 conjugation (neddylation) > RUB activating E1 heterodimer > small component AXR1/AXL (1):
- Actinidia27265

Identifier: 19.2.2.3.2
Parent bin: Protein homeostasis > ubiquitin-proteasome system > ubiquitin-fold protein conjugation > RUB/NEDD8 conjugation (neddylation)
Child terms with annotated genes: Protein homeostasis > ubiquitin-proteasome system > ubiquitin-fold protein conjugation > RUB/NEDD8 conjugation (neddylation) > RUB activating E1 heterodimer > large component ECR1 (1); Protein homeostasis > ubiquitin-proteasome system > ubiquitin-fold protein conjugation > RUB/NEDD8 conjugation (neddylation) > RUB activating E1 heterodimer > small component AXR1/AXL (1)
